MapMan bin: Carbohydrate metabolism > starch metabolism > biosynthesis > plastidial phosphoglucomutase
Species: Fragaria vesca
Database: MapMan bin assignment (PLAZA 5.0)
Identifier: 3.2.2.2
Parent bin: Carbohydrate metabolism > starch metabolism > biosynthesis

Genes assigned to this bin (1):
- FvH4_7g28680
